Glyoxylate cycle in Pandoraea nosoerga

Class: Carbohydrate metabolism. Proteins placed by automatic annotation (unreviewed entries).

Sub-pathway: (S)-malate from isocitrate
Step 2 of 2: malate synthase (EC 2.3.3.9). Genes: glcB (PNO31109_01946, A0A5E4UF32), PNO31109_02572 (A0A5E4VCQ4)
  glyoxylate + acetyl-CoA + H2O = (S)-malate + CoA + H(+) [RHEA:18181]
